# Cationic antimicrobial peptide (CAMP) resistance - Meiothermus ruber DSM 1279
KEGG pathway mre01503
Organism: Meiothermus ruber DSM 1279 (Prokaryotes > Bacteria > Deinococcota > Meiothermus)
The steps and any description are KEGG's general ones. This genome's genes are matched to them by orthology.
Class: Human Diseases > Drug resistance: antimicrobial

Cationic antimicrobial peptides (CAMPs) play an important role in host defense against microbial infection and are key components of the innate immune response. These are found among all classes of life ranging from prokaryotes to humans. In addition to the natural peptides, thousands of synthetic variants have been produced. CAMPs weaken the integrity of the bacterial inner and outer membranes and subsequently kill bacterial cells. On the other hand, bacteria have developed a number of mechanisms against CAMPs. These resistance mechanisms include decreased affinity to CAMPs by substitution of anionic cell surface constituents with cationic molecules; biosynthesis and crosslinking of cell envelope components; external trapping mechanisms that bind or neutralize the CAMPs by direct secretion of proteins, or the release of CAMPs binding molecules from the host cell surface; membrane efflux pumps; and production of peptidases.

Interactions and regulation (reference wiring, genes placed by orthology):
Key: -> activation, -| inhibition, => induced expression, =| repressed expression, --- binding, -+- dissociation, ..> indirect effect, -/- lost interaction, ... state change.
K649_08705 [lpxA] -> KDO2-lipid A

Genes:
K649_11505: N-acetylmuramoyl-L-alanine amidase [K01448; EC 3.5.1.28]
K649_00060: cell wall hydrolase/autolysin [K01448; EC 3.5.1.28]
K649_10610: N-acetylmuramoyl-L-alanine amidase [K01448; EC 3.5.1.28]
K649_15205: N-acetylmuramoyl-L-alanine amidase [K01448; EC 3.5.1.28]
K649_06765: cell wall hydrolase/autolysin [K01448; EC 3.5.1.28]
K649_14815: cell wall hydrolase/autolysin [K01448; EC 3.5.1.28]
K649_05240: peptidase S1 and S6 chymotrypsin/Hap [K04771; EC 3.4.21.107]
K649_09630: PDZ/DHR/GLGF domain-containing protein [K04771; EC 3.4.21.107]
K649_08580: cyclophilin type peptidyl-prolyl cis-trans isomerase [K03767; EC 5.2.1.8]
K649_15085: outer membrane efflux protein [K12340]
K649_07625: outer membrane efflux protein [K12340]
K649_07630: outer membrane efflux protein [K12340]
K649_08705: acyl-ACP--UDP-N-acetylglucosamine O-acyltransferase [K00677; EC 2.3.1.129]
